# RNA processing > pre-mRNA splicing > U2-type-intron-specific major spliceosome > U2 small nuclear ribonucleoprotein particle (snRNP) > splicing factor 3A complex > component SF3A2

Organism: Zostera marina
Source: MapMan bin assignment (PLAZA 5.0)

Genes assigned to this bin (1):
- Zosma06g19560

Identifier: 16.2.1.2.3.2
Parent bin: RNA processing > pre-mRNA splicing > U2-type-intron-specific major spliceosome > U2 small nuclear ribonucleoprotein particle (snRNP) > splicing factor 3A complex
